Protein homeostasis > ubiquitin-proteasome system > 26S proteasome > 19S regulatory particle > non-ATPase components > regulatory component RPN6
Arabidopsis thaliana, MapMan bin assignment (PLAZA 5.0)

Identifier: 19.2.5.2.2.5
Parent bin: Protein homeostasis > ubiquitin-proteasome system > 26S proteasome > 19S regulatory particle > non-ATPase components

Genes assigned to this bin (1):
- ATS9 (non-ATPase subunit 9)
